Organism: Setaria viridis
Source: MapMan bin assignment (PLAZA 5.0)

Genes assigned to this bin (3):
- LOC117857314 (coronatine-insensitive protein homolog 1a)
- LOC117848767 (coronatine-insensitive protein homolog 1b)
- LOC117837435 (coronatine-insensitive protein homolog 2)

MapMan bin: Phytohormone action > jasmonic acid > perception and signal transduction > receptor complex > component COI
Identifier: 11.7.2.1.1
Parent bin: Phytohormone action > jasmonic acid > perception and signal transduction > receptor complex
